# TGF-beta signaling pathway - Crocuta crocuta (spotted hyena)
KEGG pathway ccru04350
Organism: Crocuta crocuta (spotted hyena) (Eukaryotes > Animals > Mammals > Carnivora)
Projected from a reference pathway through KEGG orthologs, so not all of it need apply to this organism.
Only part of this genome's gene assignments is listed here.
Class: Environmental Information Processing > Signal transduction

[Interactions and regulation (reference wiring, genes placed by orthology)]
BMP2/BMP4/BMP6 activates BMPR1A/BMPR1B.
BMPR1A/BMPR1B activates SMAD1/SMAD5 by phosphorylation.
BMPR1A/BMPR1B binds BMPR2/ACVR2A and the complex of HJV + NEO1.
The complex of SMAD4 + SMAD1/SMAD5 induces expression of HAMP.
Fe3+ activates TFRC.
TFRC activates the complex of TFR2 + HFE.
The complex of TFR2 + HFE binds HJV.
NEO1 binds HJV.
HFE binds TFR2.
GREM1 inhibits BMP2 group (BMP2, BMP4, BMP5, BMP6, BMP7, GDF5, GDF6, AMH).
BMP2 group activates BMPR2/AMHR2.
NBL1 inhibits BMP2 group.
144223621 [CHRD] inhibits BMP2 group.
BMP2/BMP4 activates BMPR1A/BMPR1B.
SMAD1/SMAD5 activates SMAD4.
NOG inhibits BMP2 group.
BAMBI inhibits BMPR1A/BMPR1B.
The complex of SMAD4 + SMAD1/SMAD5 induces expression of ID2/ID3.
MAPK1/MAPK3 inhibits SMAD1/SMAD5 and SMAD2/SMAD3.
SMAD2/SMAD3 activates SMAD4.
TMEM53 inhibits SMAD1/SMAD5.
THBS1 inhibits LTBP1.
LTBP1 inhibits TGFB1/TGFB2/TGFB3.
TGFB1/TGFB2/TGFB3 activates TGFBR2.
TGFBR2 activates RHOA and PPP2R1A group (PPP2R1A, PPP2R1B, PPP2CB, PPP2CA).
PPP2R1A group activates RPS6KB1/RPS6KB2 by dephosphorylation.
RHOA activates ROCK1.
DCN inhibits TGFB1/TGFB2/TGFB3.
IFNG indirectly activates SMAD6.
SMAD6 inhibits SMAD2/SMAD3 and SMAD1/SMAD5.
TNF indirectly activates SMAD6.
BAMBI inhibits TGFBR1.
TGFBR1 activates SMAD2/SMAD3 by phosphorylation.
ZFYVE16/ZFYVE9 dissociates from SMAD2/SMAD3.
The complex of SMAD4 + SMAD2/SMAD3 activates the complex of TFDP1 + E2F4/E2F5 + RBL1.
The complex of TFDP1 + E2F4/E2F5 + RBL1 represses expression of MYC.
MYC inhibits CDKN2B.
The complex of SKP1 + CUL1 + RBX1/144238406 [RBX1] inhibits SMAD2/SMAD3.
The complex of NCOR1 + SKIL + HDAC1/HDAC2 + SIN3A inhibits SMAD4.
FMOD inhibits TGFB1/TGFB2/TGFB3.
EMP3 binds TGFBR2.
LRRC32/NRROS activates TGFB1/TGFB2/TGFB3 by binding.
TGIF2 inhibits SMAD2/SMAD3.
The complex of SP1 + EP300/CREBBP induces expression of CDKN2B.
FST inhibits INHBA/INHBC/INHBE.
INHBA/INHBC/INHBE activates ACVR2A/ACVR2B.
INHBA/INHBC/INHBE inhibits TGFB1/TGFB2/TGFB3 and NODAL.
NODAL activates ACVR2A/ACVR2B.
144244570 [LEFTY] inhibits TGFB1/TGFB2/TGFB3 and NODAL.
IGSF1 inhibits ACVR1B.
ACVR1B activates SMAD2/SMAD3 by phosphorylation.
BAMBI inhibits ACVR1B.
ACVR1B/ACVR1C activates SMAD2/SMAD3 by phosphorylation.
The complex of SMAD4 + SMAD2/SMAD3 induces expression of PITX2.

[Genes]
SKP1 (144235193): S-phase kinase-associated protein 1 [K03094]
TNF (144228961): tumor necrosis factor superfamily, member 2 [K03156]
CUL1 (144242985): cullin 1 [K03347]
PPP2R1A (144217636): serine/threonine-protein phosphatase 2A regulatory subunit A [K03456]
PPP2R1B (144238777): serine/threonine-protein phosphatase 2A regulatory subunit A [K03456]
RBX1 (144226486): E3 ubiquitin-protein ligase RBX1 [K03868; EC 2.3.2.32]
144238406: E3 ubiquitin-protein ligase RBX1 [K03868; EC 2.3.2.32]
MAPK1 (144216498): mitogen-activated protein kinase 1/3 [K04371; EC 2.7.11.24]
MAPK3 (144228564): mitogen-activated protein kinase 1/3 [K04371; EC 2.7.11.24]
MYC (144232069): Myc proto-oncogene protein [K04377]
PPP2CB (144228950): serine/threonine-protein phosphatase 2A catalytic subunit [K04382; EC 3.1.3.16]
PPP2CA (144235194): serine/threonine-protein phosphatase 2A catalytic subunit [K04382; EC 3.1.3.16]
TGFBR2 (144228822): TGF-beta receptor type-2 [K04388; EC 2.7.11.30]
EP300 (144226488): E1A/CREB-binding protein [K04498; EC 2.3.1.48]
CREBBP (144230418): E1A/CREB-binding protein [K04498; EC 2.3.1.48]
SMAD2 (144242736): mothers against decapentaplegic homolog 2 [K04500]
SMAD4 (144242617): mothers against decapentaplegic homolog 4 [K04501]
RHOA (144242152): Ras homolog gene family, member A [K04513]
ROCK1 (144243048): Rho-associated protein kinase 1 [K04514; EC 2.7.11.39]
NCOR1 (144217166): nuclear receptor co-repressor 1 [K04650]
144223621: chordin [K04657]
NOG (144230576): noggin [K04658]
DCN (144238401): decorin [K04660]
FST (144222016): follistatin [K04661]
BMP4 (144235516): bone morphogenetic protein 4 [K04662]
BMP5 (144235518): bone morphogenetic protein 5 [K04663]
GDF5 (144235781): growth differentiation factor 5 [K04664]
AMH (144228725): anti-mullerian hormone [K04665]
NODAL (144243455): nodal [K04666]
INHBA (144245800): inhibin beta A chain [K04667]
144244570: left-right determination factor [K04668]
ACVR2A (144234446): activin receptor type-2A [K04670; EC 2.7.11.30]
BMPR2 (144217839): bone morphogenetic protein receptor type-2 [K04671; EC 2.7.11.30]
AMHR2 (144222805): anti-mullerian hormone receptor type-2 [K04672; EC 2.7.11.30]
BMPR1A (144217003): bone morphogenetic protein receptor type-1A [K04673; EC 2.7.11.30]
TGFBR1 (144225018): TGF-beta receptor type-1 [K04674; EC 2.7.11.30]
SMAD1 (144224835): mothers against decapentaplegic homolog 1 [K04676]
SMAD6 (144245825): mothers against decapentaplegic homolog 6 [K04677]
ZFYVE16 (144228083): MAD, mothers against decapentaplegic interacting protein [K04679]
ZFYVE9 (144244428): MAD, mothers against decapentaplegic interacting protein [K04679]
RBL1 (144243720): retinoblastoma-like protein 1 [K04681]
E2F4 (144224533): transcription factor E2F4/5 [K04682]
E2F5 (144237617): transcription factor E2F4/5 [K04682]
TFDP1 (144223315): transcription factor Dp-1 [K04683]
SP1 (144222804): transcription factor Sp1 [K04684]
CDKN2B (144233975): cyclin-dependent kinase inhibitor 2B [K04685]
PITX2 (144224159): paired-like homeodomain transcription factor 2 [K04686]
IFNG (144240817): interferon gamma [K04687]
RPS6KB1 (144216295): ribosomal protein S6 kinase beta [K04688; EC 2.7.11.1]
RPS6KB2 (144237705): ribosomal protein S6 kinase beta [K04688; EC 2.7.11.1]
HDAC1 (144231130): histone deacetylase 1/2 [K06067; EC 3.5.1.98]
HDAC2 (144244701): histone deacetylase 1/2 [K06067; EC 3.5.1.98]
TFRC (144234358): transferrin receptor [K06503]
NEO1 (144219002): neogenin [K06766]
FBN1 (144231861): fibrillin 1 [K06825]
FMOD (144238295): fibromodulin [K08121]
BAMBI (144238012): BMP and activin membrane-bound inhibitor [K10162]
SIN3A (144216110): paired amphipathic helix protein Sin3a [K11644]
TGFB1 (144239726): transforming growth factor beta-1 [K13375]
TGFB2 (144227769): transforming growth factor beta-2 [K13376]
TGFB3 (144220503): transforming growth factor beta-3 [K13377]
ACVR1B (144222775): activin receptor type-1B [K13567; EC 2.7.11.30]
ACVR1C (144229035): activin receptor type-1C [K13568; EC 2.7.11.30]
BMPR1B (144230121): bone morphogenetic protein receptor type-1B [K13578; EC 2.7.11.30]
ACVR2B (144239842): activin receptor type-2B [K13596; EC 2.7.11.30]
BMP6 (144236435): bone morphogenetic protein 6 [K16620]
BMP7 (144243286): bone morphogenetic protein 7 [K16621]
SMAD5 (144235212): mothers against decapentaplegic homolog 5 [K16790]
THBS1 (144231986): thrombospondin 1 [K16857]
ID2 (144220711): DNA-binding protein inhibitor ID2 [K17693]
ID3 (144241167): DNA-binding protein inhibitor ID3 [K17694]
SKIL (144231235): Ski-like protein [K18499]
TGIF2 (144243763): homeobox protein TGIF2 [K19553]
NBL1 (144241269): neuroblastoma suppressor of tumorigenicity 1 [K19558]
LTBP1 (144238863): latent transforming growth factor beta binding protein 1 [K19559]
GDF6 (144237647): growth differentiation factor 6 [K20012]
BMP2 (144219195): bone morphogenetic protein 2 [K21283]
INHBC (144226139): inhibin beta C chain [K22688]
INHBE (144226140): inhibin beta E chain [K22689]
HJV (144223024): hemojuvelin [K23100]
HAMP (144239679): hepcidin [K23106]
GREM1 (144237960): gremlin [K23318]
SMAD3 (144217207): mothers against decapentaplegic homolog 3 [K23605]
TFR2 (144227057): transferrin receptor protein 2 [K23910]
IGSF1 (144216923): immunoglobulin superfamily member 1 [K26168]
EMP3 (144217539): epithelial membrane protein 3 [K26257]
LRRC32 (144241653): transforming growth factor beta activator LRRC32 [K26316]
NRROS (144234370): transforming growth factor beta activator LRRC33 [K26317]
HFE (144232914): hereditary hemochromatosis protein [K26535]
TMEM53 (144221553): transmembrane protein 53 [K28359]
